MapMan bin: Vesicle trafficking > post-Golgi trafficking > vesicle tethering > Golgin-mediated tethering > golgin (GC6)
Species: Digitaria exilis
Database: MapMan bin assignment (PLAZA 5.0)
Identifier: 22.3.4.10.7
Parent bin: Vesicle trafficking > post-Golgi trafficking > vesicle tethering > Golgin-mediated tethering

Genes assigned to this bin (1):
- Dexi3B01G0033110
